A KEGG organism pathway
Organism: Vollenhovia emeryi (Eukaryotes > Animals > Insects > Hymenoptera)
The steps and any description are KEGG's general ones. This genome's genes are matched to them by orthology.

[Reaction sequence 1]
1. Choline => Choline phosphate. ATP + Choline <=> ADP + Choline phosphate (R01021, EC 2.7.1.32). Catalysed by choline/ethanolamine kinase: 105563669.
2. Choline phosphate => CDP-choline. CTP + Choline phosphate <=> Diphosphate + CDP-choline (R01890, EC 2.7.7.15). Catalysed by choline-phosphate cytidylyltransferase: 105567733.
3. CDP-choline => Phosphatidylcholine. CDP-choline + 1,2-Diacyl-sn-glycerol <=> CMP + Phosphatidylcholine (R01321, EC 2.7.8.2). Catalysed by choline/ethanolamine phosphotransferase: bbc (105564112).

[Reaction sequence 2]
1. Ethanolamine => Ethanolamine phosphate. ATP + Ethanolamine <=> ADP + Ethanolamine phosphate (R01468, EC 2.7.1.82). Catalysed by ethanolamine kinase: eas (105561946); choline/ethanolamine kinase: 105563669.
2. Ethanolamine phosphate => CDP-ethanolamine. CTP + Ethanolamine phosphate <=> Diphosphate + CDP-ethanolamine (R02038, EC 2.7.7.14). Catalysed by ethanolamine-phosphate cytidylyltransferase: Pect (105569006).
3. CDP-ethanolamine => Phosphatidylethanolamine. CDP-ethanolamine + 1,2-Diacyl-sn-glycerol <=> CMP + Phosphatidylethanolamine (R02057, EC 2.7.8.1). Catalysed by ethanolaminephosphotransferase: 105570603; choline/ethanolamine phosphotransferase: bbc.

[Reaction sequence 3 (genes listed for only part of it)]
1. Phosphatidate => CDP-diacylglycerol. CTP + Phosphatidate <=> Diphosphate + CDP-diacylglycerol (R01799, EC 2.7.7.41). Catalysed by phosphatidate cytidylyltransferase: Cds (105557026).
2. CDP-diacylglycerol => Phosphatidylserine. Reaction R01800. No gene is listed for this step.
3. Phosphatidylserine => Phosphatidylethanolamine. Phosphatidylserine <=> Phosphatidylethanolamine + CO2 (R02055, EC 4.1.1.65). Catalysed by phosphatidylserine decarboxylase: Pisd (105563681).

[Further reactions]
* Choline => Acetylcholine. Acetyl-CoA + Choline <=> CoA + Acetylcholine (R01023, EC 2.3.1.6). Catalysed by choline O-acetyltransferase: ChAT (105569893).
* Phosphatidylcholine => Phosphatidate. Phosphatidylcholine + H2O <=> Phosphatidate + Choline (R01310, EC 3.1.4.4). Catalysed by phospholipase D1/2: Pld (105561603); phospholipase D3/4: 105568340.
* Phosphatidate => 1,2-Diacyl-sn-glycerol. Phosphatidate + H2O <=> 1,2-Diacyl-sn-glycerol + Orthophosphate (R02239, EC 3.1.3.4). Catalysed by phospholipid phosphatase: 105564740; phosphatidate phosphatase LPIN: Lpin (105562893); diacylglycerol diphosphate phosphatase / phosphatidate phosphatase: 105557913.
* Phosphatidylcholine => 1-Acyl-sn-glycero-3-phosphocholine. Phosphatidylcholine + H2O <=> 1-Acyl-sn-glycero-3-phosphocholine + Fatty acid (R01315, EC 3.1.1.4). Catalysed by secretory phospholipase A2: GXIVsPLA2 (105563230), 105563336, GIIIspla2 (105563540); phospholipase B1, membrane-associated: 105569880.
* 1-Acyl-sn-glycero-3-phosphocholine => Phosphatidylcholine. Acyl-CoA + 1-Acyl-sn-glycero-3-phosphocholine <=> CoA + Phosphatidylcholine (R01318, EC 2.3.1.23). Catalysed by lysophosphatidylcholine acyltransferase / lyso-PAF acetyltransferase: LPCAT (105562783); lysophospholipid acyltransferase 5: nes (105570273).
* 1-Acyl-sn-glycero-3-phosphocholine => sn-Glycero-3-phosphocholine. 1-Acyl-sn-glycero-3-phosphocholine + H2O <=> sn-Glycero-3-phosphocholine + Fatty acid (R02746, EC 3.1.1.5). Catalysed by lysophospholipase III: 105565899; phospholipase B1, membrane-associated: 105569880; lysophospholipid hydrolase: sws (105559645).
* sn-Glycero-3-phosphocholine => sn-Glycerol 3-phosphate + Choline. sn-Glycero-3-phosphocholine + H2O <=> Choline + sn-Glycerol 3-phosphate (R01030, EC 3.1.4.2). Catalysed by glycerophosphocholine phosphodiesterase GPCPD1: 105562446.
* sn-Glycerol 3-phosphate <=> Glycerone phosphate. sn-Glycerol 3-phosphate + NAD+ <=> Glycerone phosphate + NADH + H+ (R00842, EC 1.1.1.8). Catalysed by glycerol-3-phosphate dehydrogenase (NAD+): 105566027, Gpdh1 (105566031).
* Glycerone phosphate => Acylglycerone phosphate. Acyl-CoA + Glycerone phosphate <=> CoA + Acylglycerone phosphate (R01013, EC 2.3.1.42). Catalysed by glyceronephosphate O-acyltransferase: Dhap-at (105570218).
* 1-Acyl-sn-glycerol 3-phosphate => Phosphatidate. Phosphatidate + CoA <=> 1-Acyl-sn-glycerol 3-phosphate + Acyl-CoA (R02241, EC 2.3.1.51). Catalysed by lysophosphatidate acyltransferase: Agpat1 (105568504); lysocardiolipin and lysophospholipid acyltransferase: 105563927; lysophospholipid acyltransferase 1/2: oys (105559659); lysophosphatidic acid acyltransferase / lysophosphatidylinositol acyltransferase: 105566059.
* sn-Glycerol 3-phosphate <=> Glycerone phosphate. sn-Glycerol 3-phosphate + FAD <=> Glycerone phosphate + FADH2 (R00848, EC 1.1.5.3). Catalysed by glycerol-3-phosphate dehydrogenase: Gpo1 (105569610).
* sn-Glycerol 3-phosphate => 1-Acyl-sn-glycerol 3-phosphate. sn-Glycerol 3-phosphate + Acyl-CoA <=> 1-Acyl-sn-glycerol 3-phosphate + CoA (R00851, EC 2.3.1.15). Catalysed by glycerol-3-phosphate O-acyltransferase 1/2: mino (105559918); glycerol-3-phosphate O-acyltransferase 3/4: Gpat4 (105569232).
* Phosphatidylcholine => Phosphatidylserine. Phosphatidylcholine + L-Serine <=> Phosphatidylserine + Choline (R07377). Catalysed by phosphatidylserine synthase 1: l(3)77CDf (105567450).
* 2-Acyl-sn-glycero-3-phosphocholine => sn-Glycero-3-phosphocholine. 2-Acyl-sn-glycero-3-phosphocholine + H2O <=> sn-Glycero-3-phosphocholine + Fatty acid (R02747, EC 3.1.1.5). Catalysed by lysophospholipase II: Apt1 (105566355); phospholipase B1, membrane-associated: 105569880; lysophospholipid hydrolase: sws.
* Phosphatidylethanolamine => Phosphatidate. Phosphatidylethanolamine + H2O <=> Ethanolamine + Phosphatidate (R02051, EC 3.1.4.4). Catalysed by phospholipase D1/2: Pld; phospholipase D3/4: 105568340.
* Phosphatidylethanolamine => Ethanolamine phosphate + 1,2-Diacyl-sn-glycerol. Phosphatidylethanolamine + H2O <=> 1,2-Diacyl-sn-glycerol + Ethanolamine phosphate (R02052, EC 3.1.4.62). Catalysed by sphingomyelin synthase / ceramide phosphoethanolamine synthase / phosphatidylethanolamine phospholipase C: 105566492; ceramide phosphoethanolamine synthase / phosphatidylethanolamine phospholipase C: SMSr (105563458).
* Ethanolamine phosphate => Acetaldehyde. Ethanolamine phosphate + H2O <=> Acetaldehyde + Ammonia + Orthophosphate (R00748, EC 4.2.3.2). Catalysed by ethanolamine-phosphate phospho-lyase: 105568181.
* Phosphatidylethanolamine => 1-Acyl-sn-glycero-3-phosphoethanolamine. Phosphatidylethanolamine + H2O <=> 1-Acyl-sn-glycero-3-phosphoethanolamine + Fatty acid (R02053, EC 3.1.1.4). Catalysed by secretory phospholipase A2: GXIVsPLA2, 105563336, GIIIspla2; phospholipase B1, membrane-associated: 105569880.
* 1-Acyl-sn-glycero-3-phosphoethanolamine => sn-Glycero-3-phosphoethanolamine. 1-Acyl-sn-glycero-3-phosphoethanolamine + H2O <=> Fatty acid + sn-Glycero-3-phosphoethanolamine (R03416, EC 3.1.1.5). Catalysed by phospholipase B1, membrane-associated: 105569880; lysophospholipid hydrolase: sws.
* sn-Glycero-3-phosphoethanolamine => Ethanolamine + sn-Glycerol 3-phosphate. sn-Glycero-3-phosphoethanolamine + H2O <=> Ethanolamine + sn-Glycerol 3-phosphate (R01470, EC 3.1.4.2). Catalysed by glycerophosphocholine phosphodiesterase GPCPD1: 105562446.
* 1-Acyl-sn-glycero-3-phosphoethanolamine => Phosphatidylethanolamine. Phosphatidylethanolamine + CoA <=> 1-Acyl-sn-glycero-3-phosphoethanolamine + Acyl-CoA (R04480, EC 2.3.1.23). Catalysed by lysophospholipid acyltransferase 5: nes; lysophospholipid acyltransferase 1/2: oys.
* 2-Acyl-sn-glycero-3-phosphoethanolamine => sn-Glycero-3-phosphoethanolamine. 2-Acyl-sn-glycero-3-phosphoethanolamine + H2O <=> Fatty acid + sn-Glycero-3-phosphoethanolamine (R03417, EC 3.1.1.5). Catalysed by lysophospholipase II: Apt1; phospholipase B1, membrane-associated: 105569880; lysophospholipid hydrolase: sws.
* CDP-diacylglycerol => Phosphatidylglycerophosphate. CDP-diacylglycerol + sn-Glycerol 3-phosphate <=> CMP + Phosphatidylglycerophosphate (R01801, EC 2.7.8.5). Catalysed by CDP-diacylglycerol---glycerol-3-phosphate 3-phosphatidyltransferase: PGS1 (105561458).
* CDP-diacylglycerol + Phosphatidylglycerol => Cardiolipin. Phosphatidylglycerol + CDP-diacylglycerol <=> Cardiolipin + CMP (R02030, EC 2.7.8.41). Catalysed by cardiolipin synthase (CMP-forming): CLS (105558718).
* Monolysocardiolipin => Cardiolipin. Acyl-CoA + Monolysocardiolipin <=> CoA + Cardiolipin (R09037, EC 2.3.1.-). Catalysed by monolysocardiolipin acyltransferase: Taz (105564426); lysocardiolipin and lysophospholipid acyltransferase: 105563927.
* CDP-diacylglycerol => 1-Phosphatidyl-D-myo-inositol. CDP-diacylglycerol + myo-Inositol <=> CMP + 1-Phosphatidyl-D-myo-inositol (R01802, EC 2.7.8.11). Catalysed by CDP-diacylglycerol--inositol 3-phosphatidyltransferase: Pis (105561676).
* 1-Acylglycerophosphoinositol => 1-Phosphatidyl-D-myo-inositol. Acyl-CoA + 1-Acylglycerophosphoinositol <=> CoA + 1-Phosphatidyl-D-myo-inositol (R09034, EC 2.3.1.-). Catalysed by lysocardiolipin and lysophospholipid acyltransferase: 105563927; lysophospholipid acyltransferase 7: frj (105558730); lysophosphatidic acid acyltransferase / lysophosphatidylinositol acyltransferase: 105566059.
* 1-Acyl-sn-glycero-3-phosphoserine => Phosphatidylserine. Acyl-CoA + 1-Acyl-sn-glycero-3-phosphoserine <=> CoA + Phosphatidylserine (R09035, EC 2.3.1.-). Catalysed by lysophospholipid acyltransferase 5: nes; lysophospholipid acyltransferase 1/2: oys.
* 1-Acyl-sn-glycero-3-phosphoglycerol => Phosphatidylglycerol. Acyl-CoA + 1-Acyl-sn-glycero-3-phosphoglycerol <=> CoA + Phosphatidylglycerol (R09036, EC 2.3.1.-). Catalysed by lysophosphatidylcholine acyltransferase / lyso-PAF acetyltransferase: LPCAT; lysocardiolipin and lysophospholipid acyltransferase: 105563927; lysophosphatidylglycerol acyltransferase 1: 105564277, 105564280, 105564282.

This pathway is Glycerophospholipid metabolism - Vollenhovia emeryi.
KEGG pathway vem00564
Class: Metabolism > Lipid metabolism

[Modules complete in this genome]
* Phosphatidylcholine (PC) biosynthesis, choline => PC (M00090)
* Phosphatidylethanolamine (PE) biosynthesis, ethanolamine => PE (M00092)
